Starch and sucrose metabolism in Enterobacter cloacae ERR2221156
Subsystem of AGORA2 Enterobacter cloacae ERR2221156, a genome-scale metabolic model of Enterobacter cloacae ERR2221156, version 2.01. It holds 24 reactions and 18 genes.

- cellobiose + H2O => 2 D-glucose in the cytosol. 1,4-beta-D-Glucan glucohydrolase (EC 3.2.1.21), encoded by ERR2221156.contigs.RAST.CDS.4352 or ERR2221156.contigs.RAST.CDS.1968. MetaNetX MNXR6106.
- H2O + alpha-Methyl-D-glucoside <=> D-glucose + methanol in the cytosol. beta-glucosidase (methyl-alpha-D-glucoside) (EC 3.2.1.21), encoded by ERR2221156.contigs.RAST.CDS.1968 or ERR2221156.contigs.RAST.CDS.4352. MetaNetX MNXR94312.
- H2O + beta-Methylglucoside <=> D-glucose + methanol in the cytosol. beta-glucosidase (EC 3.2.1.21), encoded by ERR2221156.contigs.RAST.CDS.4352 or ERR2221156.contigs.RAST.CDS.1968. MetaNetX MNXR94313.
- Maltose + phosphate <=> beta D-Glucose 1-phosphate + D-glucose in the cytosol. Maltose phosphorylase (EC 2.4.1.8), encoded by ERR2221156.contigs.RAST.CDS.3611 and ERR2221156.contigs.RAST.CDS.3611. MetaNetX MNXR93724.
- phosphate + Trehalose <=> beta D-Glucose 1-phosphate + D-glucose in the cytosol. alpha,alpha-Trehalose:orthophosphate beta-D-glucosyltransferase (EC 2.4.1.64), encoded by ERR2221156.contigs.RAST.CDS.3611 and ERR2221156.contigs.RAST.CDS.3611. MetaNetX MNXR93767.
- H2O + Sucrose 6-phosphate => D-Fructose + D-Glucose 6-phosphate in the cytosol. beta-fructofuranosidase (EC 3.2.1.26), no gene assigned. MetaNetX MNXR82862.
- D-Glucose 6-phosphate + UDPglucose => H+ + alpha,alpha-Trehalose 6-phosphate + UDP in the cytosol. alpha,alpha-trehalose-phosphate synthase (UDP-forming) (EC 2.4.1.15), encoded by ERR2221156.contigs.RAST.CDS.4181. MetaNetX MNXR69996.
- H2O + alpha,alpha-Trehalose 6-phosphate => D-Glucose 6-phosphate + D-glucose in the cytosol. trehalose-6-phosphate hydrolase (EC 3.2.1.93), encoded by ERR2221156.contigs.RAST.CDS.2889. MetaNetX MNXR93690.
- H2O + alpha,alpha-Trehalose 6-phosphate => phosphate + Trehalose in the cytosol. trehalose-phosphatase (EC 3.1.3.12), encoded by ERR2221156.contigs.RAST.CDS.4180. MetaNetX MNXR5121.
- Trehalose <=> Maltose in the cytosol. maltose trehalose isomerase (EC 5.4.99.16), encoded by ERR2221156.contigs.RAST.CDS.4383. MetaNetX MNXR3648.
- Maltose + maltotriose => D-glucose + Maltotetraose in the cytosol. Amylomaltase (maltotriose) (EC 2.4.1.25), encoded by ERR2221156.contigs.RAST.CDS.1823. MetaNetX MNXR94163.
- Maltose + Maltotetraose => D-glucose + maltopentaose in the cytosol. Amylomaltase (maltotetraose) (EC 2.4.1.25), encoded by ERR2221156.contigs.RAST.CDS.1823. MetaNetX MNXR94164.
- Maltose + maltopentaose => D-glucose + Maltohexaose in the cytosol. Amylomaltase (maltopentaose) (EC 2.4.1.25), encoded by ERR2221156.contigs.RAST.CDS.1823. MetaNetX MNXR94165.
- Maltose + Maltohexaose => D-glucose + maltoheptaose in the cytosol. Amylomaltase (maltohexaose) (EC 2.4.1.25), encoded by ERR2221156.contigs.RAST.CDS.1823. MetaNetX MNXR94166.
- maltoheptaose + phosphate <=> D-Glucose 1-phosphate + Maltohexaose in the cytosol. Maltodextrin phosphorylase (maltoheptaose) (EC 2.4.1.1), encoded by ERR2221156.contigs.RAST.CDS.1822. MetaNetX MNXR39736.
- maltopentaose + phosphate <=> D-Glucose 1-phosphate + Maltotetraose in the cytosol. Maltodextrin phosphorylase (maltopentaose) (EC 2.4.1.1), encoded by ERR2221156.contigs.RAST.CDS.1822. MetaNetX MNXR83380.
- Maltohexaose + phosphate <=> D-Glucose 1-phosphate + maltopentaose in the cytosol. Maltodextrin phosphorylase (maltohexaose) (EC 2.4.1.1), encoded by ERR2221156.contigs.RAST.CDS.1822. MetaNetX MNXR39735.
- H2O + Maltose => 2 D-glucose in the cytosol. Alpha-Glucosidase (EC 3.2.1.20), encoded by ERR2221156.contigs.RAST.CDS.1316 or ERR2221156.contigs.RAST.CDS.3096. KEGG R00028; MetaNetX MNXR101350.
- Acetyl-CoA + Maltose <=> Acetyl-maltose + CoA in the cytosol. maltose O-acetyltransferase (EC 2.3.1.79), encoded by ERR2221156.contigs.RAST.CDS.3028. MetaNetX MNXR3392.
- H2O + Trehalose => 2 D-glucose in the cytosol. Alpha, Alpha-Trehalase (EC 3.2.1.28), encoded by ERR2221156.contigs.RAST.CDS.4292 or ERR2221156.contigs.RAST.CDS.1735. KEGG R06103; MetaNetX MNXR95163.
- ADP alpha-D-glucoside(2-) => ADP + Glycogen + H+ in the cytosol. glycogen synthase (ADPGlc) (EC 2.4.1.21), encoded by ERR2221156.contigs.RAST.CDS.1814. MetaNetX MNXR80378.
- Glycogen + phosphate => D-Glucose 1-phosphate in the cytosol. glycogen phosphorylase, encoded by ERR2221156.contigs.RAST.CDS.1822 or ERR2221156.contigs.RAST.CDS.1815. MetaNetX MNXR93939.
- H2O + Maltose 6-phosphate => D-Glucose 6-phosphate + D-glucose in the cytosol. maltose-6-phosphate hydrolase (EC 3.2.1.122), encoded by ERR2221156.contigs.RAST.CDS.2826. MetaNetX MNXR93691.
- H2O + UDPglucose => D-Glucose 1-phosphate + 2 H+ + UMP in the cytosol. UDPglucose Pyrophosphohydrolase (EC 3.6.1.45, 3.6.1.8, 3.6.1.9), encoded by ERR2221156.contigs.RAST.CDS.3008. KEGG R00287; MetaNetX MNXR105070.

Genes: ERR2221156.contigs.RAST.CDS.1823, ERR2221156.contigs.RAST.CDS.4352, ERR2221156.contigs.RAST.CDS.1968, ERR2221156.contigs.RAST.CDS.1822, ERR2221156.contigs.RAST.CDS.1815, ERR2221156.contigs.RAST.CDS.1814, ERR2221156.contigs.RAST.CDS.1316, ERR2221156.contigs.RAST.CDS.3096, ERR2221156.contigs.RAST.CDS.2826, ERR2221156.contigs.RAST.CDS.3028, ERR2221156.contigs.RAST.CDS.3611, ERR2221156.contigs.RAST.CDS.4383, ERR2221156.contigs.RAST.CDS.2889, ERR2221156.contigs.RAST.CDS.4180, ERR2221156.contigs.RAST.CDS.4181, ERR2221156.contigs.RAST.CDS.4292, ERR2221156.contigs.RAST.CDS.1735, ERR2221156.contigs.RAST.CDS.3008